# RNA biosynthesis > RNA polymerase I-dependent transcription > TFIf basal transcription factor heterodimer

Organism: Olea europaea
Source: MapMan bin assignment (PLAZA 5.0)

RNA biosynthesis > RNA polymerase I-dependent transcription > TFIf basal transcription factor heterodimer > small subunit (2):
- Oeu055297.1
- Oeu001539.2

RNA biosynthesis > RNA polymerase I-dependent transcription > TFIf basal transcription factor heterodimer > large subunit (3):
- Oeu004353.1
- Oeu047041.1
- Oeu044709.1

Identifier: 15.2.5
Parent bin: RNA biosynthesis > RNA polymerase I-dependent transcription
Child terms with annotated genes: RNA biosynthesis > RNA polymerase I-dependent transcription > TFIf basal transcription factor heterodimer > small subunit (2); RNA biosynthesis > RNA polymerase I-dependent transcription > TFIf basal transcription factor heterodimer > large subunit (3)
